Organism: Chengkuizengella marina. Proteins placed by automatic annotation (unreviewed entries).

Sub-pathway: heme O from protoheme
Step 1 of 1: heme o synthase (EC 2.5.1.141). Genes: cyoE (ERL59_08020, A0A6N9Q1S5)
  heme b + (2E,6E)-farnesyl diphosphate + H2O = Fe(II)-heme o + diphosphate [RHEA:28070]

Pathway: heme O biosynthesis (porphyrin-containing compound metabolism) in Chengkuizengella marina.
